Organism: Jatropha curcas. Proteins placed by automatic annotation (unreviewed entries).

Sub-pathway: (S)-malate from isocitrate
Step 2 of 2: malate synthase (EC 2.3.3.9). Genes: JCGZ_11331 (A0A067KFB5)
  glyoxylate + acetyl-CoA + H2O = (S)-malate + CoA + H(+) [RHEA:18181]

Not placed at a step:
Other members. Genes: JCGZ_22877 (A0A067JPP5)

Pathway: glyoxylate cycle (carbohydrate metabolism) in Jatropha curcas.
